MapMan bin: Phytohormone action > abscisic acid > perception and signalling > receptor activities
Species: Tarenaya hassleriana
Database: MapMan bin assignment (PLAZA 5.0)
Identifier: 11.1.2.1
Parent bin: Phytohormone action > abscisic acid > perception and signalling
Child terms with annotated genes: Phytohormone action > abscisic acid > perception and signalling > receptor activities > cytoplasm-localized receptor complex (26); Phytohormone action > abscisic acid > perception and signalling > receptor activities > recruitment factor (CAR) (7); Phytohormone action > abscisic acid > perception and signalling > receptor activities > regulatory phosphatase positive regulator (EAR1) (4); Phytohormone action > abscisic acid > perception and signalling > receptor activities > plasma membrane-localized receptor (GTG) (1)

Phytohormone action > abscisic acid > perception and signalling > receptor activities > cytoplasm-localized receptor complex (26):
- THA.LOC104812828
- THA.LOC104816531
- THA.LOC104800293
- THA.LOC104823370
- THA.LOC104811713
- THA.LOC104810123
- THA.LOC104811930
- THA.LOC104812232
- THA.LOC104825877
- THA.LOC104803731
- THA.LOC104813952
- THA.LOC104817765
- THA.LOC104813496
- THA.LOC104806706
- THA.LOC104804516
- THA.LOC104803721
- THA.LOC104827626
- THA.LOC104811756
- THA.LOC104804444
- THA.LOC104824343
- THA.LOC104827761
- THA.LOC104809336
- THA.LOC104823181
- THA.LOC104826839
- THA.LOC104813347
- THA.LOC104806038

Phytohormone action > abscisic acid > perception and signalling > receptor activities > recruitment factor (CAR) (7):
- THA.LOC104822327
- THA.LOC104809627
- THA.LOC104823003
- THA.LOC104809145
- THA.LOC104805038
- THA.LOC104805071
- THA.LOC104813926

Phytohormone action > abscisic acid > perception and signalling > receptor activities > regulatory phosphatase positive regulator (EAR1) (4):
THA.LOC104799569 THA.LOC104800506 THA.LOC104810935 THA.LOC104816974

Phytohormone action > abscisic acid > perception and signalling > receptor activities > plasma membrane-localized receptor (GTG) (1):
THA.LOC104805716
